Asparagine biosynthesis in Leptothrix cholodnii SP-6

Genome GCF_000019785.1 (Betaproteobacteria); 1 of 2 orthologous groups present.

- AsnB, Asparagine synthetase B (glutamine-hydrolyzing) (COG0367; EC 6.3.5.4): LCHO_RS06940 (WP_012346419.1, 625 aa)
Not found in this genome: AsnA (COG2502)
